Organism: Carica papaya
Source: MapMan bin assignment (PLAZA 5.0)

Genes assigned to this bin (2):
- Cpa.g.sc2782.1
- Cpa.g.sc875.1

MapMan bin: RNA processing > pre-mRNA splicing > spliceosome-associated non-snRNP MOS4-associated complex (MAC) > associated components > component MAC7
Identifier: 16.2.5.2.3
Parent bin: RNA processing > pre-mRNA splicing > spliceosome-associated non-snRNP MOS4-associated complex (MAC) > associated components
